D-alanine biosynthesis in Mesosutterella multiformis

Class: Amino-acid biosynthesis. Proteins placed by automatic annotation (unreviewed entries).

Sub-pathway: D-alanine from L-alanine
Step 1 of 1: alanine racemase (EC 5.1.1.1). Genes: alr (MESMUL_15030, A0A388SFA7)
  L-alanine = D-alanine [RHEA:20249]
